# Linoleic acid metabolism - Mustela lutreola (European mink)
KEGG pathway mlk00591
Organism: Mustela lutreola (European mink) (Eukaryotes > Animals > Mammals > Carnivora)
Projected from a reference pathway through KEGG orthologs, so not all of it need apply to this organism.
Class: Metabolism > Lipid metabolism

## Reactions
Phosphatidylcholine => Linoleate. Phosphatidylcholine + H2O <=> 1-Acyl-sn-glycero-3-phosphocholine + Linoleate (R07064, EC 3.1.1.4). Catalysed by secretory phospholipase A2: PLA2G1B (131811328), PLA2G3 (131811472), 131819647, PLA2G12B (131828839), PLA2G12A (131829393), PLA2G2C (131809504), PLA2G2F (131809761), PLA2G2D (131809794), PLA2G5 (131809925), 131809933; phospholipase B1, membrane-associated: PLB1 (131840594); cytosolic phospholipase A2: PLA2G4B (131836152), PLA2G4E (131836157), PLA2G4D (131836158), PLA2G4F (131836160), PLA2G4A (131814320); calcium-independent phospholipase A2: PLA2G6 (131839467); HRAS-like suppressor 3: 131814359, 131814378.
Linoleate => (9Z,11E)-(13S)-13-Hydroperoxyoctadeca-9,11-dienoic acid. Linoleate + Oxygen <=> (9Z,11E)-(13S)-13-Hydroperoxyoctadeca-9,11-dienoic acid (R03626, EC 1.13.11.33). Catalysed by arachidonate 15-lipoxygenase: 131816515.
Linoleate => 9(10)-EpOME. Linoleate + Oxygen + NADPH + H+ <=> 9(10)-EpOME + NADP+ + H2O (R07055, EC 1.14.14.1, 1.14.14.-). Catalysed by cytochrome P450 family 1 subfamily A2: 131835777; cytochrome P450 family 2 subfamily C: 131828623, 131828625; cytochrome P450 family 2 subfamily E1: 131830489; cytochrome P450 family 2 subfamily J: 131809515; cytochrome P450 family 3 subfamily A: 131819107, 131819108, 131819109, 131819112.
Linoleate => 12(13)-EpOME. Linoleate + Oxygen + NADPH + H+ <=> 12(13)-EpOME + NADP+ + H2O (R07056, EC 1.14.14.1, 1.14.14.-). Catalysed by cytochrome P450 family 1 subfamily A2: 131835777; cytochrome P450 family 2 subfamily C: 131828623, 131828625; cytochrome P450 family 2 subfamily E1: 131830489; cytochrome P450 family 2 subfamily J: 131809515; cytochrome P450 family 3 subfamily A: 131819107, 131819108, 131819109, 131819112.

## Compounds on the reference map, across all species
Phosphatidylcholine; Arachidonate; Linoleate; Dihomo-gamma-linolenate; Rumenic acid; (9Z,11E)-(13S)-13-Hydroperoxyoctadeca-9,11-dienoic acid; (6Z,9Z,12Z)-Octadecatrienoic acid; Crepenynate; (9Z,12Z)-(11S)-11-Hydroperoxyoctadeca-9,12-dienoic acid; (7S,8S)-DiHODE; 13(S)-HODE; 13-OxoODE; 9-OxoODE; 9(S)-HODE; 9(10)-EpOME; 12(13)-EpOME; 9(S)-HPODE; 9,10-DHOME; 12,13-DHOME; 8(R)-HPODE; 12,13-Epoxy-9-hydroxy-10-octadecenoate; 9,12,13-TriHOME; 9,10-Epoxy-13-hydroxy-11-octadecenoate; 9,10,13-TriHOME; 9,10-12,13-Diepoxyoctadecanoate; 9,10-Dihydroxy-12,13-epoxyoctadecanoate; (8E,10R,12Z)-10-Hydroperoxy-8,12-octadecadienoate; 5S,8R-DiHODE; (9Z,11E)-12-[(1E)-Hex-1-en-1-yloxy]dodeca-9,11-dienoic acid

## Related pathways
Arachidonic acid metabolism
